A KEGG organism pathway
Organism: Caldisphaera lagunensis (Prokaryotes > Archaea > Thermoproteota > Caldisphaera)
Derived from the reference map by orthology, which does not show that the pathway is active here.

## Reactions
- UDP-glucose => UDP-6-sulfoquinovose. UDP-glucose + Sulfite <=> UDP-6-sulfoquinovose + H2O (R05775, EC 3.13.1.1). Catalysed by UDP-sulfoquinovose synthase: Calag_0284.
- D-Glycerate => 2-Phospho-D-glycerate. D-Glycerate + ATP <=> 2-Phospho-D-glycerate + ADP (R08572, EC 2.7.1.165). Catalysed by glycerate 2-kinase: Calag_0545.

This pathway is Glycerolipid metabolism - Caldisphaera lagunensis.
KEGG pathway clg00561
Class: Metabolism > Lipid metabolism
